Mitochondrial fatty acid beta-oxidation in Desmodus rotundus

Class: Lipid metabolism. Proteins placed by automatic annotation (unreviewed entries).

Member: medium-chain acyl-CoA dehydrogenase (EC 1.3.8.7). Genes: K9IJV6
  hexanoyl-CoA + oxidized [electron-transfer flavoprotein] + H(+) = (2E)-hexenoyl-CoA + reduced [electron-transfer flavoprotein] [RHEA:43464]
  tetradecanoyl-CoA + oxidized [electron-transfer flavoprotein] + H(+) = (2E)-tetradecenoyl-CoA + reduced [electron-transfer flavoprotein] [RHEA:47316]
  oxidized [electron-transfer flavoprotein] + hexadecanoyl-CoA + H(+) = (2E)-hexadecenoyl-CoA + reduced [electron-transfer flavoprotein] [RHEA:43448]
  dodecanoyl-CoA + oxidized [electron-transfer flavoprotein] + H(+) = (2E)-dodecenoyl-CoA + reduced [electron-transfer flavoprotein] [RHEA:47296]
  a medium-chain 2,3-saturated fatty acyl-CoA + oxidized [electron-transfer flavoprotein] + H(+) = a medium-chain (2E)-enoyl-CoA + reduced [electron-transfer flavoprotein] [RHEA:14477]
  pentanoyl-CoA + oxidized [electron-transfer flavoprotein] + H(+) = (2E)-pentenoyl-CoA + reduced [electron-transfer flavoprotein] [RHEA:43456]
  decanoyl-CoA + oxidized [electron-transfer flavoprotein] + H(+) = (2E)-decenoyl-CoA + reduced [electron-transfer flavoprotein] [RHEA:48176]
  octanoyl-CoA + oxidized [electron-transfer flavoprotein] + H(+) = (2E)-octenoyl-CoA + reduced [electron-transfer flavoprotein] [RHEA:48180]
Member: long-chain-acyl-CoA dehydrogenase (EC 1.3.8.8). Genes: K9IXR3
  hexanoyl-CoA + oxidized [electron-transfer flavoprotein] + H(+) = (2E)-hexenoyl-CoA + reduced [electron-transfer flavoprotein] [RHEA:43464]
  tetradecanoyl-CoA + oxidized [electron-transfer flavoprotein] + H(+) = (2E)-tetradecenoyl-CoA + reduced [electron-transfer flavoprotein] [RHEA:47316]
  oxidized [electron-transfer flavoprotein] + hexadecanoyl-CoA + H(+) = (2E)-hexadecenoyl-CoA + reduced [electron-transfer flavoprotein] [RHEA:43448]
  dodecanoyl-CoA + oxidized [electron-transfer flavoprotein] + H(+) = (2E)-dodecenoyl-CoA + reduced [electron-transfer flavoprotein] [RHEA:47296]
  decanoyl-CoA + oxidized [electron-transfer flavoprotein] + H(+) = (2E)-decenoyl-CoA + reduced [electron-transfer flavoprotein] [RHEA:48176]
  octanoyl-CoA + oxidized [electron-transfer flavoprotein] + H(+) = (2E)-octenoyl-CoA + reduced [electron-transfer flavoprotein] [RHEA:48180]
  a long-chain 2,3-saturated fatty acyl-CoA + oxidized [electron-transfer flavoprotein] + H(+) = a long-chain (2E)-enoyl-CoA + reduced [electron-transfer flavoprotein] [RHEA:17721]
  oxidized [electron-transfer flavoprotein] + (9Z)-octadecenoyl-CoA + H(+) = (2E,9Z)-octadecadienoyl-CoA + reduced [electron-transfer flavoprotein] [RHEA:47300]
  eicosanoyl-CoA + oxidized [electron-transfer flavoprotein] + H(+) = (2E)-eicosenoyl-CoA + reduced [electron-transfer flavoprotein] [RHEA:47236]
  octadecanoyl-CoA + oxidized [electron-transfer flavoprotein] + H(+) = (2E)-octadecenoyl-CoA + reduced [electron-transfer flavoprotein] [RHEA:47240]
  docosanoyl-CoA + oxidized [electron-transfer flavoprotein] + H(+) = (2E)-docosenoyl-CoA + reduced [electron-transfer flavoprotein] [RHEA:47228]
  (5Z)-tetradecenoyl-CoA + oxidized [electron-transfer flavoprotein] + H(+) = (2E,5Z)-tetradecadienoyl-CoA + reduced [electron-transfer flavoprotein] [RHEA:47448]
  tetracosanoyl-CoA + oxidized [electron-transfer flavoprotein] + H(+) = (2E)-tetracosenoyl-CoA + reduced [electron-transfer flavoprotein] [RHEA:47232]
